Pathway: Glutathione metabolism - Acinetobacter piscicola
KEGG pathway apis00480
Organism: Acinetobacter piscicola (Prokaryotes > Bacteria > other Gammaproteobacteria > Acinetobacter)
Projected from a reference pathway through KEGG orthologs, so not all of it need apply to this organism.
Only part of this genome's gene assignments is listed here.
Class: Metabolism > Metabolism of other amino acids

Glutathione biosynthesis, glutamate => glutathione (module M00118, complete in this genome)
(1) L-Glutamate => gamma-L-Glutamyl-L-cysteine. ATP + L-Glutamate + L-Cysteine <=> ADP + Orthophosphate + gamma-L-Glutamyl-L-cysteine (R00894, EC 6.3.2.2). Catalysed by glutamate---cysteine ligase: gshA (ACDW34_00950).
(2) gamma-L-Glutamyl-L-cysteine => Glutathione. ATP + gamma-L-Glutamyl-L-cysteine + Glycine <=> ADP + Orthophosphate + Glutathione (R00497, EC 6.3.2.3). Catalysed by glutathione synthase: gshB (ACDW34_17075).

Further reactions
  Cys-Gly => Glycine + L-Cysteine. Cys-Gly + H2O <=> L-Cysteine + Glycine (R00899, EC 3.4.11.2). Catalysed by aminopeptidase N: pepN (ACDW34_08545).
  R-S-Cysteinylglycine => S-Substituted L-cysteine + Glycine. R-S-Cysteinylglycine + H2O <=> S-Substituted L-cysteine + Glycine (R04951, EC 3.4.11.2). Catalysed by aminopeptidase N: pepN.

Modules complete in this genome
  Glutathione biosynthesis, glutamate => glutathione (M00118)
